Organism: Xenorhabdus cabanillasii. Proteins placed by automatic annotation (unreviewed entries).

Sub-pathway: spermidine from putrescine
Step 1 of 1: spermidine synthase (EC 2.5.1.16). Genes: speE (BDD26_0961, A0A3D9UD90)
  S-adenosyl 3-(methylsulfanyl)propylamine + putrescine = S-methyl-5'-thioadenosine + spermidine + H(+) [RHEA:12721]

Pathway: spermidine biosynthesis (amine and polyamine biosynthesis) in Xenorhabdus cabanillasii.
